Phosphatidylcholine biosynthesis in Ibidorhyncha struthersii

Class: Phospholipid metabolism. Proteins placed by automatic annotation (unreviewed entries).

Sub-pathway: phosphatidylcholine from phosphocholine
Step 1 of 2: choline-phosphate cytidylyltransferase (EC 2.7.7.15). Genes: Pcyt1b (IBISTR_R08549, A0A7K7UKU5), Pcyt1a (IBISTR_R12323, A0A7K7UMH4)
  phosphocholine + CTP + H(+) = CDP-choline + diphosphate [RHEA:18997]

Not placed at a step:
Member. Genes: Pemt (IBISTR_R06500, A0A7K7TS96)
  1,2-di-(9Z-octadecenoyl)-sn-glycero-3-phospho-N-methylethanolamine + S-adenosyl-L-methionine = 1,2-di-(9Z-octadecenoyl)-sn-glycero-3-phospho-N,N-dimethylethanolamine + S-adenosyl-L-homocysteine + H(+) [RHEA:46112]
  1-hexadecanoyl-2-(4Z,7Z,10Z,13Z,16Z,19Z-docosahexaenoyl)-sn-glycero-3-phosphoethanolamine + S-adenosyl-L-methionine = 1-hexadecanoyl-2-(4Z,7Z,10Z,13Z,16Z,19Z-docosahexaenoyl)-sn-glycero-3-phospho-N-methylethanolamine + S-adenosyl-L-homocysteine + H(+) [RHEA:70763]
  1,2-di-(9Z,12Z-octadecadienoyl)-sn-glycero-3-phospho-N-methylethanolamine + S-adenosyl-L-methionine = 1,2-di-(9Z,12Z-octadecadienoyl)-sn-glycero-3-phospho-N,N-dimethylethanolamine + S-adenosyl-L-homocysteine + H(+) [RHEA:70743]
  1-hexadecanoyl-2-(4Z,7Z,10Z,13Z,16Z,19Z-docosahexaenoyl)-sn-glycero-3-phospho-N-methylethanolamine + S-adenosyl-L-methionine = 1-hexadecanoyl-2-(4Z,7Z,10Z,13Z,16Z,19Z-docosahexaenoyl)-sn-glycero-3-phospho-N,N-dimethylethanolamine + S-adenosyl-L-homocysteine + H(+) [RHEA:70767]
  1,2-di-(9Z,12Z,15Z-octadecatrienoyl)-sn-glycero-3-phosphoethanolamine + S-adenosyl-L-methionine = 1,2-di-(9Z,12Z,15Z-octadecatrienoyl)-sn-glycero-3-phospho-N-methylethanolamine + S-adenosyl-L-homocysteine + H(+) [RHEA:70751]
  1,2-di-(9Z-octadecenoyl)-sn-glycero-3-phosphoethanolamine + S-adenosyl-L-methionine = 1,2-di-(9Z-octadecenoyl)-sn-glycero-3-phospho-N-methylethanolamine + S-adenosyl-L-homocysteine + H(+) [RHEA:70619]
  1,2-di-(9Z,12Z-octadecadienoyl)-sn-glycero-3-phosphoethanolamine + S-adenosyl-L-methionine = 1,2-di-(9Z,12Z-octadecadienoyl)-sn-glycero-3-phospho-N-methylethanolamine + S-adenosyl-L-homocysteine + H(+) [RHEA:70739]
  1,2-di-(9Z,12Z-octadecadienoyl)-sn-glycero-3-phospho-N,N-dimethylethanolamine + S-adenosyl-L-methionine = 1,2-di-(9Z,12Z-octadecadienoyl)-sn-glycero-3-phosphocholine + S-adenosyl-L-homocysteine + H(+) [RHEA:70747]
  1,2-di-(9Z,12Z,15Z-octadecatrienoyl)-sn-glycero-3-phospho-N,N-dimethylethanolamine + S-adenosyl-L-methionine = 1,2-di-(9Z,12Z,15Z-octadecatrienoyl)-sn-glycero-3-phosphocholine + S-adenosyl-L-homocysteine + H(+) [RHEA:70759]
  1,2-di-(9Z,12Z,15Z-octadecatrienoyl)-sn-glycero-3-phospho-N-methylethanolamine + S-adenosyl-L-methionine = 1,2-di-(9Z,12Z,15Z-octadecatrienoyl)-sn-glycero-3-phospho-N,N-dimethylethanolamine + S-adenosyl-L-homocysteine + H(+) [RHEA:70755]
  1,2-di-(9Z-octadecenoyl)-sn-glycero-3-phospho-N,N-dimethylethanolamine + S-adenosyl-L-methionine = 1,2-di-(9Z-octadecenoyl)-sn-glycero-3-phosphocholine + S-adenosyl-L-homocysteine + H(+) [RHEA:70623]
  1-hexadecanoyl-2-(4Z,7Z,10Z,13Z,16Z,19Z-docosahexaenoyl)-sn-glycero-3-phospho-N,N-dimethylethanolamine + S-adenosyl-L-methionine = 1-hexadecanoyl-2-(4Z,7Z,10Z,13Z,16Z,19Z-docosahexaenoyl)-sn-glycero-3-phosphocholine + S-adenosyl-L-homocysteine + H(+) [RHEA:70771]
